MapMan bin: RNA biosynthesis > organelle machinery > RNA polymerase activities > plastid-encoded RNA polymerase (PEP) complex > regulatory co-factor components > component TAC17
Species: Fragaria vesca
Database: MapMan bin assignment (PLAZA 5.0)
Identifier: 15.6.1.2.3.7
Parent bin: RNA biosynthesis > organelle machinery > RNA polymerase activities > plastid-encoded RNA polymerase (PEP) complex > regulatory co-factor components

Genes assigned to this bin (2):
- FvH4_5g23620
- FvH4_6g29200
